EMBL GEMs Mycoplasma mycoides subsp mycoides SC str PG1: Galactose metabolism
Organism: Mycoplasma mycoides subsp mycoides SC str PG1
3 reactions and 1 gene.
The model file names no subsystems; reactions are grouped by the subsystem or pathway that their identifiers have in BiGG, VMH, KEGG or MetaCyc, so a group may be only a fragment of its pathway.

- H2O + Lactose-6-phosphate -> D-Glucose + D-Galactose 6-phosphate in the cytosol. 6-phospho-beta-galactosidase, encoded by NP_975812.1.
- D-Galactose 6-phosphate <-> D-Tagatose 6-phosphate in the cytosol. Galactose-6-phosphate isomerase, no gene assigned.
- Alpha-D-Galactose 1-phosphate + H+ + UTP <-> Diphosphate + UDPgalactose in the cytosol. Galactose 1 phosphate uridylyltransferase (EC 2.7.7.64), no gene assigned.